# Benzoate degradation - Allocoleopsis franciscana
KEGG pathway mic00362
Organism: Allocoleopsis franciscana (Prokaryotes > Bacteria > Cyanobacteriota > Allocoleopsis)
Genes are placed on KEGG's reference pathway by orthology. The organism may not use every step.
Class: Metabolism > Xenobiotics biodegradation and metabolism

Reactions
* (S)-3-Hydroxybutanoyl-CoA => Acetoacetyl-CoA. (S)-3-Hydroxybutanoyl-CoA + NADP+ <=> Acetoacetyl-CoA + NADPH + H+ (R01976, EC 1.1.1.157). Catalysed by 3-hydroxybutyryl-CoA dehydrogenase: Mic7113_1752.
* Glutaryl-CoA => Glutaconyl-1-CoA. Glutaryl-CoA + Acceptor <=> Glutaconyl-1-CoA + Reduced acceptor (R05579, EC 1.3.99.32). Catalysed by glutaryl-CoA dehydrogenase (non-decarboxylating): Mic7113_1750.
